Organism: Candidatus Jettenia caeni. Proteins placed by automatic annotation (unreviewed entries).

Sub-pathway: isopentenyl diphosphate from 1-deoxy-D-xylulose 5-phosphate
Step 1 of 6: 1-deoxy-D-xylulose-5-phosphate reductoisomerase (EC 1.1.1.267). Genes: dxr (KSU1_B0253, I3IHB5)
  2-C-methyl-D-erythritol 4-phosphate + NADP(+) = 1-deoxy-D-xylulose 5-phosphate + NADPH + H(+) [RHEA:13717]
Step 2 of 6: 2-C-methyl-D-erythritol 4-phosphate cytidylyltransferase (EC 2.7.7.60). Genes: ispD (KSU1_D0958, I3IRC2)
  2-C-methyl-D-erythritol 4-phosphate + CTP + H(+) = 4-CDP-2-C-methyl-D-erythritol + diphosphate [RHEA:13429]
Step 3 of 6: 4-(cytidine 5'-diphospho)-2-C-methyl-D-erythritol kinase (EC 2.7.1.148). Genes: ispE (KSU1_D1035, I3IRJ9)
  4-CDP-2-C-methyl-D-erythritol + ATP = 4-CDP-2-C-methyl-D-erythritol 2-phosphate + ADP + H(+) [RHEA:18437]
Step 4 of 6: 2-C-methyl-D-erythritol 2,4-cyclodiphosphate synthase (EC 4.6.1.12). Genes: ispF (KSU1_D0730, I3IQP4)
  4-CDP-2-C-methyl-D-erythritol 2-phosphate = 2-C-methyl-D-erythritol 2,4-cyclic diphosphate + CMP [RHEA:23864]
Step 5 of 6: (E)-4-hydroxy-3-methylbut-2-enyl-diphosphate synthase (flavodoxin) (EC 1.17.7.3). Genes: ispG (KSU1_B0254, I3IHB6)
  (2E)-4-hydroxy-3-methylbut-2-enyl diphosphate + oxidized [flavodoxin] + H2O + 2 H(+) = 2-C-methyl-D-erythritol 2,4-cyclic diphosphate + reduced [flavodoxin] [RHEA:43604]
Step 6 of 6: 4-hydroxy-3-methylbut-2-enyl diphosphate reductase (EC 1.17.7.4). Genes: ispH (KSU1_A0020, I3IGE2)
  isopentenyl diphosphate + 2 oxidized [2Fe-2S]-[ferredoxin] + H2O = (2E)-4-hydroxy-3-methylbut-2-enyl diphosphate + 2 reduced [2Fe-2S]-[ferredoxin] + 2 H(+) [RHEA:24488]
  dimethylallyl diphosphate + 2 oxidized [2Fe-2S]-[ferredoxin] + H2O = (2E)-4-hydroxy-3-methylbut-2-enyl diphosphate + 2 reduced [2Fe-2S]-[ferredoxin] + 2 H(+) [RHEA:24825]

Pathway: isopentenyl diphosphate biosynthesis via DXP pathway (isoprenoid biosynthesis) in Candidatus Jettenia caeni.
